A KEGG organism pathway
Organism: Paramuribaculum intestinale (Prokaryotes > Bacteria > Bacteroidota > Paramuribaculum)
Derived from the reference map by orthology, which does not show that the pathway is active here.
Only part of this genome's gene assignments is listed here.

## Reactions
L-Tyrosine => L-Tyrosyl-tRNA(Tyr). ATP + L-Tyrosine + tRNA(Tyr) <=> AMP + Diphosphate + L-Tyrosyl-tRNA(Tyr) (R02918, EC 6.1.1.1). Catalysed by tyrosyl-tRNA synthetase: tyrS (NF347_09675).
L-Alanine => L-Alanyl-tRNA. ATP + L-Alanine + tRNA(Ala) <=> AMP + Diphosphate + L-Alanyl-tRNA (R03038, EC 6.1.1.7). Catalysed by alanyl-tRNA synthetase: alaS (NF347_00845).
L-Arginine => L-Arginyl-tRNA(Arg). ATP + L-Arginine + tRNA(Arg) <=> AMP + Diphosphate + L-Arginyl-tRNA(Arg) (R03646, EC 6.1.1.19). Catalysed by arginyl-tRNA synthetase: argS (NF347_12475).
L-Asparagine => L-Asparaginyl-tRNA(Asn). ATP + L-Asparagine + tRNA(Asn) <=> AMP + Diphosphate + L-Asparaginyl-tRNA(Asn) (R03648, EC 6.1.1.22). Catalysed by asparaginyl-tRNA synthetase: asnS (NF347_00310).
L-Cysteine => L-Cysteinyl-tRNA(Cys). ATP + L-Cysteine + tRNA(Cys) <=> AMP + Diphosphate + L-Cysteinyl-tRNA(Cys) (R03650, EC 6.1.1.16). Catalysed by cysteinyl-tRNA synthetase: cysS (NF347_13555).
L-Glutamine => Glutaminyl-tRNA. ATP + L-Glutamine + tRNA(Gln) <=> AMP + Diphosphate + Glutaminyl-tRNA (R03652, EC 6.1.1.18). Catalysed by glutaminyl-tRNA synthetase: NF347_04595.
Glycine => Glycyl-tRNA(Gly). ATP + Glycine + tRNA(Gly) <=> AMP + Diphosphate + Glycyl-tRNA(Gly) (R03654, EC 6.1.1.14). Catalysed by glycyl-tRNA synthetase: NF347_01720.
L-Histidine => L-Histidyl-tRNA(His). ATP + L-Histidine + tRNA(His) <=> AMP + Diphosphate + L-Histidyl-tRNA(His) (R03655, EC 6.1.1.21). Catalysed by histidyl-tRNA synthetase: hisS (NF347_04265).
L-Isoleucine => L-Isoleucyl-tRNA(Ile). ATP + L-Isoleucine + tRNA(Ile) <=> AMP + Diphosphate + L-Isoleucyl-tRNA(Ile) (R03656, EC 6.1.1.5). Catalysed by isoleucyl-tRNA synthetase: ileS (NF347_05645).
L-Leucine => L-Leucyl-tRNA. ATP + L-Leucine + tRNA(Leu) <=> AMP + Diphosphate + L-Leucyl-tRNA (R03657, EC 6.1.1.4). Catalysed by leucyl-tRNA synthetase: leuS (NF347_10985).
L-Lysine => L-Lysyl-tRNA. ATP + L-Lysine + tRNA(Lys) <=> AMP + Diphosphate + L-Lysyl-tRNA (R03658, EC 6.1.1.6). Catalysed by lysyl-tRNA synthetase, class II: lysS (NF347_13135).
L-Methionine => L-Methionyl-tRNA. ATP + L-Methionine + tRNA(Met) <=> AMP + Diphosphate + L-Methionyl-tRNA (R03659, EC 6.1.1.10). Catalysed by methionyl-tRNA synthetase: metG (NF347_12540).
L-Methionyl-tRNA + 10-Formyltetrahydrofolate <=> Tetrahydrofolate + N-Formylmethionyl-tRNA (R03940, EC 2.1.2.9). Catalysed by methionyl-tRNA formyltransferase: fmt (NF347_04930).
L-Phenylalanine => L-Phenylalanyl-tRNA(Phe). ATP + L-Phenylalanine + tRNA(Phe) <=> AMP + Diphosphate + L-Phenylalanyl-tRNA(Phe) (R03660, EC 6.1.1.20). Catalysed by phenylalanyl-tRNA synthetase alpha chain: pheS (NF347_00960); phenylalanyl-tRNA synthetase beta chain: pheT (NF347_01385).
L-Proline => L-Prolyl-tRNA(Pro). ATP + L-Proline + tRNA(Pro) <=> AMP + Diphosphate + L-Prolyl-tRNA(Pro) (R03661, EC 6.1.1.15). Catalysed by prolyl-tRNA synthetase: proS (NF347_06105).
L-Serine => L-Seryl-tRNA(Ser). ATP + L-Serine + tRNA(Ser) <=> AMP + Diphosphate + L-Seryl-tRNA(Ser) (R03662, EC 6.1.1.11). Catalysed by seryl-tRNA synthetase: serS (NF347_12250).
L-Threonine => L-Threonyl-tRNA(Thr). ATP + L-Threonine + tRNA(Thr) <=> AMP + Diphosphate + L-Threonyl-tRNA(Thr) (R03663, EC 6.1.1.3). Catalysed by threonyl-tRNA synthetase: thrS (NF347_04950).
L-Tryptophan => L-Tryptophanyl-tRNA(Trp). ATP + L-Tryptophan + tRNA(Trp) <=> AMP + Diphosphate + L-Tryptophanyl-tRNA(Trp) (R03664, EC 6.1.1.2). Catalysed by tryptophanyl-tRNA synthetase: trpS (NF347_10065).
L-Valine => L-Valyl-tRNA(Val). ATP + L-Valine + tRNA(Val) <=> AMP + Diphosphate + L-Valyl-tRNA(Val) (R03665, EC 6.1.1.9). Catalysed by valyl-tRNA synthetase: NF347_04270.
L-Aspartate => L-Aspartyl-tRNA(Asp). tRNA(Asp) + L-Aspartate + ATP <=> L-Aspartyl-tRNA(Asp) + Diphosphate + AMP (R05577, EC 6.1.1.12). Catalysed by aspartyl-tRNA synthetase: aspS (NF347_01510).
L-Glutamate => L-Glutamyl-tRNA(Glu). tRNA(Glu) + L-Glutamate + ATP <=> L-Glutamyl-tRNA(Glu) + Diphosphate + AMP (R05578, EC 6.1.1.17). Catalysed by glutamyl-tRNA synthetase: gluQRS (NF347_03730), gltX (NF347_11100).
L-Serine => L-Seryl-tRNA(Sec). ATP + L-Serine + tRNA(Sec) <=> AMP + Diphosphate + L-Seryl-tRNA(Sec) (R08218, EC 6.1.1.11). Catalysed by seryl-tRNA synthetase: serS.

## Other genes on the map
NF347_10925: tRNA-Trp [K14235]

This pathway is Aminoacyl-tRNA biosynthesis - Paramuribaculum intestinale.
KEGG pathway pii00970
Class: Genetic Information Processing > Translation
